Organism: Trichophyton tonsurans CBS 112818. Proteins placed by automatic annotation (unreviewed entries).

Other members. Genes: TESG_05516 (F2S3I0)

Pathway: ergosterol biosynthesis (steroid metabolism) in Trichophyton tonsurans CBS 112818.
